Purine synthesis in Dorea formicigenerans ERR1203975
Subsystem of AGORA2 Dorea formicigenerans ERR1203975, a genome-scale metabolic model of Dorea formicigenerans ERR1203975, version 2.01. It holds 11 reactions and 10 genes.

1. adenylsuccinate lyase (ADSL1r), EC 4.3.2.2
   N6-(1,2-Dicarboxyethyl)-AMP <=> AMP + Fumarate  (cytosol)
   Genes: ERR1203975.contigs.RAST.CDS.1742
   Rhea 16856; KEGG R01083; MetaNetX MNXR95493

2. adenylosuccinate lyase (ADSL2r), EC 4.3.2.2
   (S)-2-[5-Amino-1-(5-phospho-D-ribosyl)imidazole-4-carboxamido]succinate <=> 5-Amino-1-(5-Phospho-D-ribosyl)imidazole-4-carboxamide + Fumarate  (cytosol)
   Genes: ERR1203975.contigs.RAST.CDS.1742
   MetaNetX MNXR95494

3. Phosphoribosylaminoimidazolecarboxamide Formyltransferase (AICART), EC 2.1.2.3
   10-Formyltetrahydrofolate + 5-Amino-1-(5-Phospho-D-ribosyl)imidazole-4-carboxamide <=> 5-Formamido-1-(5-phospho-D-ribosyl)imidazole-4-carboxamide + 5,6,7,8-Tetrahydrofolate  (cytosol)
   Genes: ERR1203975.contigs.RAST.CDS.2272 and ERR1203975.contigs.RAST.CDS.2272
   Rhea 22195; KEGG R04560; MetaNetX MNXR95639

4. IMP Cyclohydrolase (IMPC), EC 2.1.2.3, 3.5.4.10
   H2O + IMP <=> 5-Formamido-1-(5-phospho-D-ribosyl)imidazole-4-carboxamide  (cytosol)
   Genes: ERR1203975.contigs.RAST.CDS.2272 and ERR1203975.contigs.RAST.CDS.2272
   Rhea 18448; KEGG R01127; MetaNetX MNXR100783

5. Glutamine Phosphoribosyldiphosphate Amidotransferase (GLUPRT), EC 2.4.2.14
   L-glutamine + H2O + 5-Phospho-alpha-D-ribose 1-diphosphate => L-glutamate + Diphosphate + 5-Phospho-beta-D-ribosylamine  (cytosol)
   Genes: ERR1203975.contigs.RAST.CDS.1741 or ERR1203975.contigs.RAST.CDS.883
   Rhea 14908; KEGG R01072; MetaNetX MNXR100287

6. phosphoribosylglycinamide synthetase (PRAGS), EC 6.3.4.13
   ATP + Glycine + 5-Phospho-beta-D-ribosylamine => ADP + N1-(5-Phospho-D-ribosyl)glycinamide + H+ + phosphate  (cytosol)
   Genes: ERR1203975.contigs.RAST.CDS.2325
   MetaNetX MNXR69784

7. phosphoribosylglycinamide formyltransferase, irreversible (GARFTi), EC 2.1.2.2
   10-Formyltetrahydrofolate + N1-(5-Phospho-D-ribosyl)glycinamide => N2-Formyl-N1-(5-phospho-D-ribosyl)glycinamide + H+ + 5,6,7,8-Tetrahydrofolate  (cytosol)
   Genes: ERR1203975.contigs.RAST.CDS.2324
   MetaNetX MNXR2551

8. Phosphoribosylformylglycinamidine Synthase (PRFGS), EC 6.3.5.3
   ATP + N2-Formyl-N1-(5-phospho-D-ribosyl)glycinamide + L-glutamine + H2O => ADP + 2-(Formamido)-N1-(5-phospho-D-ribosyl)acetamidine + L-glutamate + H+ + phosphate  (cytosol)
   Genes: ERR1203975.contigs.RAST.CDS.3019 and unknown gene and ERR1203975.contigs.RAST.CDS.3019
   MetaNetX MNXR103165

9. phosphoribosylaminoimidazole synthase (PRAIS), EC 6.3.3.1
   ATP + 2-(Formamido)-N1-(5-phospho-D-ribosyl)acetamidine => ADP + 5-amino-1-(5-phospho-D-ribosyl)imidazole + 2 H+ + phosphate  (cytosol)
   Genes: ERR1203975.contigs.RAST.CDS.2323
   MetaNetX MNXR103157

10. Phosphoribosylaminoimidazole carboxylase (AIRC4), EC 4.1.1.21
   5-amino-1-(5-phospho-D-ribosyl)imidazole + ATP + Bicarbonate => 5-amino-1-(5-phospho-D-ribosyl)imidazole-4-carboxylate + ADP + H+ + phosphate  (cytosol)
   Genes: unknown gene and ERR1203975.contigs.RAST.CDS.2322
   MetaNetX MNXR79878

11. phosphoribosylaminoimidazolesuccinocarboxamide synthase (PRASCSi), EC 6.3.2.6
   5-amino-1-(5-phospho-D-ribosyl)imidazole-4-carboxylate + L-aspartate + ATP => (S)-2-[5-Amino-1-(5-phospho-D-ribosyl)imidazole-4-carboxamido]succinate + ADP + H+ + phosphate  (cytosol)
   Genes: ERR1203975.contigs.RAST.CDS.1595
   MetaNetX MNXR103158

Genes: ERR1203975.contigs.RAST.CDS.1742, ERR1203975.contigs.RAST.CDS.2272, ERR1203975.contigs.RAST.CDS.2322, ERR1203975.contigs.RAST.CDS.2324, ERR1203975.contigs.RAST.CDS.1741, ERR1203975.contigs.RAST.CDS.883, ERR1203975.contigs.RAST.CDS.2325, ERR1203975.contigs.RAST.CDS.2323, ERR1203975.contigs.RAST.CDS.1595, ERR1203975.contigs.RAST.CDS.3019